A KEGG organism pathway
Organism: Chryseobacterium piperi (Prokaryotes > Bacteria > Bacteroidota > Chryseobacterium)
Derived from the reference map by orthology, which does not show that the pathway is active here.

## Reactions
  Succinate + Quinone => Fumarate + Hydroquinone. Quinone + Succinate <=> Hydroquinone + Fumarate (R02164, EC 1.3.5.1). Catalysed by succinate dehydrogenase flavoprotein subunit: sdhA (CJF12_16825), sdhA (CJF12_19485); succinate dehydrogenase iron-sulfur subunit: CJF12_16830, CJF12_19480; succinate dehydrogenase cytochrome b subunit: CJF12_16820, CJF12_19490.
  Ubiquinone + NADH + H+ => Ubiquinol + NAD+. Ubiquinone + NADH + H+ + 4 H+ <=> Ubiquinol + NAD+ + 4 H+ (R11945, EC 7.1.1.2). Catalysed by NADH-quinone oxidoreductase subunit A: CJF12_10730; NADH-quinone oxidoreductase subunit B: CJF12_10735; NADH-quinone oxidoreductase subunit C: CJF12_10740; NADH-quinone oxidoreductase subunit D: CJF12_10745; NADH-quinone oxidoreductase subunit E: CJF12_10750; NADH-quinone oxidoreductase subunit F: CJF12_10755; NADH-quinone oxidoreductase subunit G: CJF12_10765; NADH-quinone oxidoreductase subunit H: CJF12_10770; NADH-quinone oxidoreductase subunit I: CJF12_10775; NADH-quinone oxidoreductase subunit J: CJF12_10780; NADH-quinone oxidoreductase subunit K: CJF12_10785; NADH-quinone oxidoreductase subunit L: CJF12_10790; NADH-quinone oxidoreductase subunit M: CJF12_10795.

## Other genes on the map
  CJF12_03670: NAD(P)/FAD-dependent oxidoreductase [K03885; EC 1.6.5.9]
  CJF12_17850: NAD(P)/FAD-dependent oxidoreductase [K03885; EC 1.6.5.9]
  CJF12_15530: cytochrome C oxidase Cbb3 [K15862; EC 7.1.1.9]
  CJF12_17645: cytochrome C oxidase Cbb3 [K15862; EC 7.1.1.9]
  CJF12_15520: cytochrome C [K00406]
  CJF12_17640: cytochrome C [K00406]
  CJF12_07400: cytochrome ubiquinol oxidase subunit I [K00425; EC 7.1.1.7]
  CJF12_07405: cytochrome D ubiquinol oxidase subunit II [K00426; EC 7.1.1.7]
  CJF12_07430: cytochrome C [K08738]
  CJF12_03105: F0F1 ATP synthase subunit alpha [K02111; EC 7.1.2.2, 7.2.2.1]
  CJF12_03440: F0F1 ATP synthase subunit beta [K02112; EC 7.1.2.2, 7.2.2.1]
  atpG (CJF12_03110): ATP synthase F1 subunit gamma [K02115]
  atpH (CJF12_03100): ATP synthase F1 subunit delta [K02113]
  CJF12_03445: ATPase [K02114]
  atpB (CJF12_03085): ATP synthase F0 subunit A [K02108]
  atpF (CJF12_03095): ATP synthase F0 subunit B [K02109]
  CJF12_03090: hypothetical protein [K02110]
  CJF12_05455: inorganic pyrophosphatase [K01507; EC 3.6.1.1]
  ppk1 (CJF12_19405): polyphosphate kinase 1 [K00937; EC 2.7.4.1]

Name of this pathway: Oxidative phosphorylation - Chryseobacterium piperi
KEGG pathway cpip00190
Class: Metabolism > Energy metabolism

## Modules complete in this genome
  F-type ATPase, prokaryotes and chloroplasts (M00157)
